Tyrosine metabolism in Loktanella salsilacus DSM 16199
Subsystem of EMBL GEMs Loktanella salsilacus DSM 16199, a genome-scale metabolic model of Loktanella salsilacus DSM 16199. It holds 6 reactions and 4 genes.
The model file names no subsystems; reactions are grouped by the subsystem or pathway that their identifiers have in BiGG, VMH, KEGG or MetaCyc, so a group may be only a fragment of its pathway.

- 3-(4-Hydroxyphenyl)pyruvate + O2 → CO2 + Homogentisate in the cytosol. 4 Hydroxyphenylpyruvateoxygen oxidoreductase (EC 1.13.11.27), no gene assigned.
- O2 + Homogentisate → H+ + 4 Maleylacetoacetate in the cytosol. Homogentisateoxygen 1 2 oxidoreductase  decyclizing (EC 1.13.11.5), encoded by WP_090190105.1.
- 4 Maleylacetoacetate → 4 Fumarylacetoacetate in the cytosol. Maleylacetoacetate isomerase (EC 5.2.1.2), encoded by WP_090190046.1.
- H2O + 4 Fumarylacetoacetate → Acetoacetate + Fumarate + H+ in the cytosol. Fumarylacetoacetase (EC 3.7.1.2), encoded by WP_090190050.1.
- 5-Carboxymethyl-2-hydroxymuconate → 5-Carboxy-2-oxohept-3-enedioate in the cytosol. 5 carboxymethyl 2 hydroxymuconate delta isomerase (EC 5.3.3.10), no gene assigned.
- 2-Hydroxyhepta-2-4-dienedioate ⇌ 2-Oxohept-3-ene-1,7-dioate in the cytosol. 2-hydroxyhepta-2,4-diene-1,7-dioate isomerase, encoded by WP_090188988.1.